Organism: Hanseniaspora guilliermondii. Proteins placed by automatic annotation (unreviewed entries).

Sub-pathway: L-valine from pyruvate
Step 1 of 4: acetolactate synthase (EC 2.2.1.6). Genes: HGUI_02707 (A0A1L0B623)
  2 pyruvate + H(+) = (2S)-2-acetolactate + CO2 [RHEA:25249]
Step 2 of 4: ketol-acid reductoisomerase (NADP(+)) (EC 1.1.1.86); ketol-acid reductoisomerase [NAD(P)(+)] (EC 1.1.1.383). Genes: HGUI_01270 (A0A1L0FHL1)
  (2R)-2,3-dihydroxy-3-methylbutanoate + NADP(+) = (2S)-2-acetolactate + NADPH + H(+) [RHEA:22068]
  (2R,3R)-2,3-dihydroxy-3-methylpentanoate + NADP(+) = (S)-2-ethyl-2-hydroxy-3-oxobutanoate + NADPH + H(+) [RHEA:13493]
Step 3 of 4: dihydroxy-acid dehydratase (EC 4.2.1.9). Genes: HGUI_00415 (A0A1L0CU02)
  (2R,3R)-2,3-dihydroxy-3-methylpentanoate = (S)-3-methyl-2-oxopentanoate + H2O [RHEA:27694]
  (2R)-2,3-dihydroxy-3-methylbutanoate = 3-methyl-2-oxobutanoate + H2O [RHEA:24809]

Not placed at a step:
Other members. Genes: HGUI_00286 (A0A1L0FER2)

Pathway: L-valine biosynthesis (amino-acid biosynthesis) in Hanseniaspora guilliermondii.
